A KEGG organism pathway
Organism: Haloferax mediterranei (Prokaryotes > Archaea > Methanobacteriota > Haloferax)
Derived from the reference map by orthology, which does not show that the pathway is active here.

Genes
  secE (HFX_0677): preprotein translocase subunit SecE [K07342]
  aaa (HFX_2388): AAA-type ATPase (transitional ATPase-like protein) [K13525]
  spoVK (HFX_2713): AAA-type ATPase (transitional ATPase-like protein) [K13525]
  hsp20 (HFX_0415): hsp20-type chaperone [K13993]
  hsp20_2 (HFX_0416): hsp20-type chaperone [K13993]
  hsp20 (HFX_0448): hsp20 type chaperone [K13993]
  hsp20 (HFX_0724): hsp20 type chaperone [K13993]
  hsp20 (HFX_2313): hsp20 type chaperone [K13993]
  hsp20 (HFX_5148): hsp20-type chaperone [K13993]
  hsp20E (HFX_6073): hsp20-type molecular chaperone [K13993]
  eif2A (HFX_0658): translation initiation factor IF-2 subunit alpha [K03237]

This pathway is Protein processing in endoplasmic reticulum - Haloferax mediterranei.
KEGG pathway hme04141
Class: Genetic Information Processing > Folding, sorting and degradation

The endoplasmic reticulum (ER) is a subcellular organelle where proteins are folded with the help of lumenal chaperones. Newly synthesized peptides enter the ER via the sec61 pore and are glycosylated. Correctly folded proteins are packaged into transport vesicles that shuttle them to the Golgi complex. Misfolded proteins are retained within the ER lumen in complex with molecular chaperones. Proteins that are terminally misfolded bind to BiP and are directed toward degradation through the proteasome in a process called ER-associated degradation (ERAD). Accumulation of misfolded proteins in the ER causes ER stress and activates a signaling pathway called the unfolded protein response (UPR). In certain severe situations, however, the protective mechanisms activated by the UPR are not sufficient to restore normal ER function and cells die by apoptosis.
